GMP biosynthesis in Roseibium album

Class: Purine metabolism. Proteins placed by automatic annotation (unreviewed entries).

Sub-pathway: GMP from XMP (L-Gln route)
Step 1 of 1: GMP synthase (glutamine-hydrolyzing) (EC 6.3.5.2). Genes: guaA (LA5096_05405, A0A0M6ZJH6)
  XMP + L-glutamine + ATP + H2O = GMP + L-glutamate + AMP + diphosphate + 2 H(+) [RHEA:11680]
